# RNA processing > RNA modification > tRNA methylation > tRNA guanosine-methyltransferase (TRM3)

Organism: Oropetium thomaeum
Source: MapMan bin assignment (PLAZA 5.0)

Genes assigned to this bin (1):
- Ot_Chr4_g21271

Identifier: 16.5.7.8
Parent bin: RNA processing > RNA modification > tRNA methylation
